CRISPR-Cas system in Anaerostipes hadrus BPB5

Genome GCF_001998765.1 (Clostridia); 8 of 46 orthologous groups present.

- Cas3, CRISPR-Cas type I system-associated endonuclease/helicase Cas3 (COG1203): DO83_RS15215 (WP_077327521.1, 752 aa)
- Cas2, CRISPR/Cas system-associated endoribonuclease Cas2 (COG1343): DO83_RS15230 (WP_077327531.1, 92 aa)
- Cas4, CRISPR/Cas system-associated exonuclease Cas4, RecB family (COG1468): DO83_RS15220 (WP_077327524.1, 166 aa)
- Cas1, CRISPR-Cas system-associated integrase Cas1 (COG1518): DO83_RS15225 (WP_077327528.1, 330 aa)
- Cas6, CRISPR/Cas system endoribonuclease Cas6, RAMP superfamily (COG1583): DO83_RS15195 (WP_077327509.1, 250 aa)
- Cas5, CRISPR/Cas system-associated protein Cas5, RAMP superfamily (COG1688): DO83_RS15210 (WP_077327518.1, 368 aa)
- Cas7, CRISPR-Cas system type I effector complex subunit Cas7,  RAMP superfamily (COG1857): DO83_RS15205 (WP_077327515.1, 294 aa)
- Csa3, CRISPR-associated protein Csa3, CARF domain (COG3415): DO83_RS16220 (WP_077325928.1, 228 aa)
Not found in this genome: Csm5 (COG1332), Cmr4 (COG1336), Csm3 (COG1337), Cas10 (COG1353), Cmr1 (COG1367), Csm2 (COG1421), Csx1 (COG1517), Csm4 (COG1567), Cmr6 (COG1604), Cmr3 (COG1769), Cas3 (COG2254), Cmr5 (COG3337), Cas9 (COG3513), Cas7 (COG3649), Csm6 (COG4006), Cas4 (COG4343), Cas6a (COG5551), Cas10d (COG5930), Cas12a (COG5931), Cas3f (COG5932), Cas5f (COG5933), Cas6e (COG5934), Cas6f (COG5935), Cas7f (COG5936), Cas8a4 (COG5937), Cas8b1 (COG5938), Cas8b2 (COG5939), Cas8b3 (COG5940), Cas8c (COG5941), Cas8e (COG5942), Cas8f (COG5943), Cas8g1 (COG5944), Csb1gr7 (COG5945), Csb5gr5 (COG5946), Csc1gr5 (COG5947), Csc2gr7 (COG5948), Cse2gr11 (COG5949), Csx10gr5 (COG5950)
